Thiamine diphosphate biosynthesis in Lysobacter enzymogenes

Class: Cofactor biosynthesis. Proteins placed by automatic annotation (unreviewed entries).

Sub-pathway: thiamine phosphate from 4-amino-2-methyl-5-diphosphomethylpyrimidine and 4-methyl-5-(2-phosphoethyl)-thiazole
Step 1 of 1: thiamine phosphate synthase (EC 2.5.1.3). Genes: thiE (GLE_0874, A0A0S2DD09)
  4-methyl-5-(2-phosphooxyethyl)-thiazole + 4-amino-2-methyl-5-(diphosphooxymethyl)pyrimidine + H(+) = thiamine phosphate + diphosphate [RHEA:22328]
  2-(2-carboxy-4-methylthiazol-5-yl)ethyl phosphate + 4-amino-2-methyl-5-(diphosphooxymethyl)pyrimidine + 2 H(+) = thiamine phosphate + CO2 + diphosphate [RHEA:47848]
  2-[(2R,5Z)-2-carboxy-4-methylthiazol-5(2H)-ylidene]ethyl phosphate + 4-amino-2-methyl-5-(diphosphooxymethyl)pyrimidine + 2 H(+) = thiamine phosphate + CO2 + diphosphate [RHEA:47844]

Sub-pathway: thiamine diphosphate from thiamine phosphate
Step 1 of 1: thiamine-phosphate kinase (EC 2.7.4.16). Genes: thiL (GLE_4149, A0A0S2DLU0)
  thiamine phosphate + ATP = thiamine diphosphate + ADP [RHEA:15913]

Not placed at a step:
Member: phosphomethylpyrimidine synthase (EC 4.1.99.17). Genes: thiC (GLE_0835, A0A0S2DCD5)
  5-amino-1-(5-phospho-beta-D-ribosyl)imidazole + S-adenosyl-L-methionine = 4-amino-2-methyl-5-(phosphooxymethyl)pyrimidine + CO + 5'-deoxyadenosine + formate + L-methionine + 3 H(+) [RHEA:24840]
Member: thiazole synthase (EC 2.8.1.10). Genes: thiG (GLE_1006, A0A0S2DCX4)
  [ThiS sulfur-carrier protein]-C-terminal-Gly-aminoethanethioate + 2-iminoacetate + 1-deoxy-D-xylulose 5-phosphate = [ThiS sulfur-carrier protein]-C-terminal Gly-Gly + 2-[(2R,5Z)-2-carboxy-4-methylthiazol-5(2H)-ylidene]ethyl phosphate + 2 H2O + H(+) [RHEA:26297]
Other members. Genes: thiD (GLE_3189, A0A0S2DIM4)
